DNA replication in Corynebacterium lizhenjunii

Class: Genetic information processing. Proteins placed by automatic annotation (unreviewed entries).

Member: ribonucleoside-diphosphate reductase (EC 1.17.4.1). Genes: nrdF (G7Y31_09970, A0A7T0KDL6), nrdE (G7Y31_09980, A0A7T0KDZ4)
  a 2'-deoxyribonucleoside 5'-diphosphate + [thioredoxin]-disulfide + H2O = a ribonucleoside 5'-diphosphate + [thioredoxin]-dithiol [RHEA:23252]
